LPS core biosynthesis in Parapedobacter indicus

Class: Bacterial outer membrane biogenesis. Proteins placed by automatic annotation (unreviewed entries).

Member: D-glycero-beta-D-manno-heptose-7-phosphate kinase (EC 2.7.1.167); D-glycero-beta-D-manno-heptose 1-phosphate adenylyltransferase (EC 2.7.7.70). Genes: hldE (SAMN05444682_11543, A0A1I3URH5)
  D-glycero-beta-D-manno-heptose 7-phosphate + ATP = D-glycero-beta-D-manno-heptose 1,7-bisphosphate + ADP + H(+) [RHEA:27473]
  D-glycero-beta-D-manno-heptose 1-phosphate + ATP + H(+) = ADP-D-glycero-beta-D-manno-heptose + diphosphate [RHEA:27465]
Member: lipid IVA 3-deoxy-D-manno-octulosonic acid transferase (EC 2.4.99.12). Genes: SAMN05444682_106248 (A0A1I3M4Y2)
  lipid IVA (E. coli) + CMP-3-deoxy-beta-D-manno-octulosonate = alpha-Kdo-(2->6)-lipid IVA (E. coli) + CMP + H(+) [RHEA:28066]
